L-proline degradation into L-glutamate in Psychroserpens burtonensis

Class: Amino-acid degradation. Proteins placed by automatic annotation (unreviewed entries).

Sub-pathway: L-glutamate from L-proline
Step 2 of 2: L-glutamate gamma-semialdehyde dehydrogenase (EC 1.2.1.88). Genes: pruA (ES692_05075, A0A5C7B8U7)
  L-glutamate 5-semialdehyde + NAD(+) + H2O = L-glutamate + NADH + 2 H(+) [RHEA:30235]
